Lipopolysaccharide biosynthesis in Pannonibacter phragmitetus

Class: Bacterial outer membrane biogenesis. Proteins placed by automatic annotation (unreviewed entries).

Member: 3-deoxy-8-phosphooctulonate synthase (EC 2.5.1.55). Genes: kdsA (APZ00_18570, A0A0U3N7E1)
  D-arabinose 5-phosphate + phosphoenolpyruvate + H2O = 3-deoxy-alpha-D-manno-2-octulosonate-8-phosphate + phosphate [RHEA:14053]
